UMP biosynthesis via de novo pathway in Nostoc minutum NIES-26

Class: Pyrimidine metabolism. Proteins placed by automatic annotation (unreviewed entries).

Sub-pathway: (S)-dihydroorotate from bicarbonate
Step 1 of 3: carbamoyl-phosphate synthase (glutamine-hydrolyzing) (EC 6.3.5.5); glutaminase (EC 3.5.1.2). Genes: carA (A6770_03170, A0A367QKF1)
  hydrogencarbonate + L-glutamine + 2 ATP + H2O = carbamoyl phosphate + L-glutamate + 2 ADP + phosphate + 2 H(+) [RHEA:18633]
  L-glutamine + H2O = L-glutamate + NH4(+) [RHEA:15889]
Step 1 of 3: carbamoyl-phosphate synthase (glutamine-hydrolyzing) (EC 6.3.5.5); carbamoyl-phosphate synthase (ammonia) (EC 6.3.4.16). Genes: carB (A6770_08555, A0A367S1Y5)
  hydrogencarbonate + L-glutamine + 2 ATP + H2O = carbamoyl phosphate + L-glutamate + 2 ADP + phosphate + 2 H(+) [RHEA:18633]
  hydrogencarbonate + NH4(+) + 2 ATP = carbamoyl phosphate + 2 ADP + phosphate + 2 H(+) [RHEA:18029]
Step 2 of 3: aspartate carbamoyltransferase (EC 2.1.3.2). Genes: pyrB (A6770_08020, A0A367S401)
  carbamoyl phosphate + L-aspartate = N-carbamoyl-L-aspartate + phosphate + H(+) [RHEA:20013]

Sub-pathway: orotate from (S)-dihydroorotate (quinone route)
Step 1 of 1: dihydroorotate dehydrogenase (quinone) (EC 1.3.5.2). Genes: pyrD (A6770_12875, A0A367RRY7)
  (S)-dihydroorotate + a quinone = orotate + a quinol [RHEA:30187]

Sub-pathway: UMP from orotate
Step 1 of 2: orotate phosphoribosyltransferase (EC 2.4.2.10). Genes: pyrE (A6770_24620, A0A367QWB2)
  orotidine 5'-phosphate + diphosphate = orotate + 5-phospho-alpha-D-ribose 1-diphosphate [RHEA:10380]
Step 2 of 2: orotidine-5'-phosphate decarboxylase (EC 4.1.1.23). Genes: pyrF (A6770_02750, A0A367QUX0)
  orotidine 5'-phosphate + H(+) = UMP + CO2 [RHEA:11596]
Step 2 of 2: orotidine-5'-phosphate decarboxylase (EC 4.1.1.23); orotate phosphoribosyltransferase (EC 2.4.2.10). Genes: pyrE (A6770_28530, A0A367QJR6)
  orotidine 5'-phosphate + H(+) = UMP + CO2 [RHEA:11596]
  orotidine 5'-phosphate + diphosphate = orotate + 5-phospho-alpha-D-ribose 1-diphosphate [RHEA:10380]
